Citric Acid Cycle in Kibdelosporangium aridum DSM 43828
Subsystem of EMBL GEMs Kibdelosporangium aridum DSM 43828, a genome-scale metabolic model of Kibdelosporangium aridum DSM 43828. It holds 13 reactions and 19 genes.
The model file names no subsystems; reactions are grouped by the subsystem or pathway that their identifiers have in BiGG, VMH, KEGG or MetaCyc, so a group may be only a fragment of its pathway.

reaction | equation | compartment | EC | gene rule | PMID
Oxoglutarate dehydrogenase (dihydrolipoamide S-succinyltransferase) | CoA + S Succinyldihydrolipoamide => Succinyl-CoA + Dihydrolipoamide | cytosol | 2.3.1.61 | WP_084432039.1 | -
Succinyl-CoA synthetase (ADP-forming) | ATP + CoA + Succinate <=> ADP + Phosphate + Succinyl-CoA | cytosol | 6.2.1.5 | WP_084428057.1 and WP_084428059.1 | -
Fumarate reductase | Fumarate + Menaquinol 8 => Menaquinone 8 + Succinate | cytosol | - | (WP_033384640.1 and WP_033384641.1 and WP_033388739.1 and WP_084426117.1) or (WP_033384640.1 and WP_033384641.1 and WP_084426117.1 and WP_084426119.1) or (WP_033384640.1 and WP_033384641.1 and WP_084426117.1 and WP_084432278.1) | -
Fumarate reductase | 2-Demethylmenaquinol 8 + Fumarate => 2-Demethylmenaquinone 8 + Succinate | cytosol | 1.3.99.1 | (WP_033384640.1 and WP_033384641.1 and WP_033388739.1 and WP_084426117.1) or (WP_033384640.1 and WP_033384641.1 and WP_084426117.1 and WP_084426119.1) or (WP_033384640.1 and WP_033384641.1 and WP_084426117.1 and WP_084432278.1) | -
Fumarase | Fumarate + H2O <=> L-Malate | cytosol | 4.2.1.2 | WP_033392534.1 or WP_084432515.1 | -
Malate dehydrogenase | L-Malate + NAD+ <=> H+ + NADH + Oxaloacetate | cytosol | 1.1.1.37 | WP_033394216.1 or WP_084431290.1 | -
Citrate synthase | Acetyl-CoA + H2O + Oxaloacetate => Citrate + CoA + H+ | cytosol | 2.3.3.3 | WP_033384873.1 or WP_051896008.1 | -
Aconitase | Citrate <=> Isocitrate | cytosol | 4.2.1.3 | WP_084425575.1 or WP_084430271.1 | -
Aconitase (half-reaction B, Isocitrate hydro-lyase) | Cis-Aconitate + H2O <=> Isocitrate | cytosol | 4.2.1.3 | WP_084430271.1 | -
Isocitrate dehydrogenase (NADP) | Isocitrate + NADP+ <=> 2-Oxoglutarate + CO2 + NADPH | cytosol | 1.1.1.42 | WP_033384668.1 | -
2 oxoglutarate decarboxylase | 2-Oxoglutarate + H+ => CO2 + Succinic semialdehyde | cytosol | 4.1.1.71 | WP_033381992.1 | -
Aconitase (half-reaction A, Citrate hydro-lyase) | Citrate <=> Cis-Aconitate + H2O | cytosol | 4.2.1.3 | WP_084430271.1 | -
Succinate dehydrogenase | FADH2 + Fumarate => FAD + Succinate | cytosol | 1.3.5.1 | (WP_033384640.1 and WP_033384641.1 and WP_033388739.1 and WP_084426117.1) or (WP_033384640.1 and WP_033384641.1 and WP_084426117.1 and WP_084426119.1) or (WP_033384640.1 and WP_033384641.1 and WP_084426117.1 and WP_084432278.1) | -

Genes: WP_084425575.1, WP_084430271.1, WP_084432039.1, WP_033384873.1, WP_051896008.1, WP_033384640.1, WP_033384641.1, WP_033388739.1, WP_084426117.1, WP_084426119.1, WP_084432278.1, WP_033392534.1, WP_084432515.1, WP_033384668.1, WP_033394216.1, WP_084431290.1, WP_033381992.1, WP_084428057.1, WP_084428059.1